Pathway: Nitrogen metabolism - Aliiroseovarius crassostreae
KEGG pathway acro00910
Organism: Aliiroseovarius crassostreae (Prokaryotes > Bacteria > Alphaproteobacteria > Aliiroseovarius)
Derived from the reference map by orthology, which does not show that the pathway is active here.
Class: Metabolism > Energy metabolism

The biological process of the nitrogen cycle is a complex interplay among different microorganisms catalyzing different reactions, where nitrogen is found in various oxidation states ranging from +5 in nitrate to -3 in ammonia. The core nitrogen cycle involves four reduction pathways and two oxidation pathways. Nitrogen fixation is the process of reducing atmospheric molecular nitrogen to ammonia, a biologically useful reduced form incorporated into amino acids and other vital compounds. The ability of fixing atmospheric nitrogen by the nitrogenase enzyme complex is present in restricted prokaryotes (diazotrophs). The other reduction pathways are assimilatory nitrate reduction and dissimilatory nitrate reduction both for conversion to ammonia, and denitrification. Denitrification is a respiration in which nitrate or nitrite is reduced as a terminal electron acceptor under low oxygen or anoxic conditions, producing gaseous nitrogen compounds (N2, NO and N2O) to the atmosphere. The two oxidation pathways are nitrification and anaerobic ammonium oxidation (anammox). Nitrification is the oxidation of ammonia (NH3) with oxygen into nitrite followed by the oxidation of nitrite into nitrate. The first step is performed by ammonia-oxidizing microorganisms (e.g., Nitrosomonas and Nitrosococcus) and the second step by nitrite-oxidizing microorganisms (e.g., Nitrobacter). Anammox is a biochemical process of oxidizing ammonium (NH4+) into dinitrogen gas (N2) using nitrite as an electron acceptor. It occurs in the anammoxosome, a membrane bound compartment inside the cytoplasm, of anammox bacteria (e.g., Planctomycetes).

Denitrification, nitrate => nitrogen (module M00529, complete in this genome):
1. Nitrate <=> Nitrite. Nitrite + Acceptor + H2O <=> Nitrate + Reduced acceptor (R00798, EC 1.7.99.-). Catalysed by nitrate reductase (cytochrome): napA (K3J57_09765); nitrate reductase (cytochrome), electron transfer subunit: K3J57_09750.
Alternative to step 1: Nitrate => Nitrite. 2 Ferrocytochrome + Nitrate <=> 2 Ferricytochrome + Nitrite + H2O (R03071, EC 1.9.6.1). Catalysed by nitrate reductase (cytochrome): napA.
2. Nitrite => Nitric oxide. Nitric oxide + H2O + Ferricytochrome c <=> Nitrite + Ferrocytochrome c + H+ (R00783, EC 1.7.2.1). Catalysed by nitrite reductase (NO-forming) / hydroxylamine reductase: K3J57_12875. Alternatively: Nitric oxide + H2O + Oxidized azurin <=> Nitrite + Reduced azurin + H+ (R00785, EC 1.7.2.1). Catalysed by nitrite reductase (NO-forming) / hydroxylamine reductase: K3J57_12875.
3. Nitric oxide => Nitrous oxide. 2 Nitric oxide + 2 Ferrocytochrome c + 2 H+ <=> Nitrous oxide + 2 Ferricytochrome c + H2O (R00294, EC 1.7.2.5). Catalysed by nitric oxide reductase subunit C: K3J57_14150; nitric oxide reductase subunit B: K3J57_14155.
4. Nitrous oxide => Nitrogen. Nitrogen + 2 Ferricytochrome c + H2O <=> Nitrous oxide + 2 Ferrocytochrome c + 2 H+ (R02804, EC 1.7.2.4). Catalysed by nitrous-oxide reductase: nosZ (K3J57_14210).

Further reactions:
Ammonia => L-Glutamine. ATP + L-Glutamate + Ammonia <=> ADP + Orthophosphate + L-Glutamine (R00253, EC 6.3.1.2). Catalysed by glutamine synthetase: K3J57_03545, K3J57_03830, glnA (K3J57_05030), K3J57_08990, K3J57_15940.
L-Glutamate <=> Ammonia. L-Glutamate + NAD+ + H2O <=> 2-Oxoglutarate + Ammonia + NADH + H+ (R00243, EC 1.4.1.3). Catalysed by glutamate dehydrogenase (NAD(P)+): K3J57_05420.
L-Glutamate <=> Ammonia. L-Glutamate + NADP+ + H2O <=> 2-Oxoglutarate + Ammonia + NADPH + H+ (R00248, EC 1.4.1.13, 1.4.1.3). Catalysed by glutamate dehydrogenase (NAD(P)+): K3J57_05420; glutamate synthase (NADPH) large chain: gltB (K3J57_14800); glutamate synthase (NADPH) small chain: K3J57_14805.
L-Glutamine => L-Glutamate. 2 L-Glutamate + NADP+ <=> L-Glutamine + 2-Oxoglutarate + NADPH + H+ (R00114, EC 1.4.1.13). Catalysed by glutamate synthase (NADPH) large chain: gltB; glutamate synthase (NADPH) small chain: K3J57_14805.
CO2 => HCO3-. HCO3- + H+ <=> CO2 + H2O (R10092, EC 4.2.1.1). Catalysed by carbonic anhydrase: K3J57_11695; carbonic anhydrase: K3J57_06210.
Hydroxylamine => Ammonia. Ammonia + NAD+ + H2O <=> Hydroxylamine + NADH + H+ (R00143, EC 1.7.99.1). Catalysed by nitrite reductase (NO-forming) / hydroxylamine reductase: K3J57_12875.

Modules complete in this genome:
Denitrification, nitrate => nitrogen (M00529)
